One subsystem of EMBL GEMs Nitrobacter winogradskyi Nb 255, a genome-scale metabolic model of Nitrobacter winogradskyi Nb 255: 8 reactions and 3 genes.
The model file names no subsystems; reactions are grouped by the subsystem or pathway that their identifiers have in BiGG, VMH, KEGG or MetaCyc, so a group may be only a fragment of its pathway.

reaction | equation | compartment | EC | gene rule | PMID
FMN dependent monooxygenase  ethanesulfonate | O2 + Ethanesulfonate + Flavin mononucleotide reduced -> Acetaldehyde + FMN + H+ + H2O + Sulfite | cytosol | - | WP_011314004.1 | -
Sulfite reductase  NADPH2 | 4 H+ + 3 Nicotinamide adenine dinucleotide phosphate - reduced + Sulfite -> 3 H2O + Hydrogen sulfide + 3 Nicotinamide adenine dinucleotide phosphate | cytosol | 1.8.1.2 | WP_011313918.1 or WP_011313919.1 | -
FmnRD dependent monooxygenase  methanesulfonate | Methanesulfonate + O2 + Flavin mononucleotide reduced -> Formaldehyde + FMN + H+ + H2O + Sulfite | cytosol | - | WP_011314004.1 | -
FMN dependent monooxygenase  butanesulfonate | O2 + Butanesulfonate + Flavin mononucleotide reduced -> Butanal + FMN + H+ + H2O + Sulfite | cytosol | - | WP_011314004.1 | -
FMN dependent monooxygenase  hexanesulfonate | O2 + Flavin mononucleotide reduced + Hexanesulfonate -> FMN + H+ + H2O + Sulfite + Hexanal | cytosol | - | WP_011314004.1 | -
FMN dependent monooxygenase  taurine | O2 + Taurine + Flavin mononucleotide reduced -> FMN + H+ + H2O + Sulfite + Aminoacetaldehyde | cytosol | - | WP_011314004.1 | -
FMN dependent monooxygenase  sulfoacetate | O2 + Flavin mononucleotide reduced + Sulfoacetate -> FMN + Glyoxylate + H+ + H2O + Sulfite | cytosol | - | WP_011314004.1 | -
FMN dependent monooxygenase  isethionate | O2 + Flavin mononucleotide reduced + Isethionate -> FMN + Glycolaldehyde + H+ + H2O + Sulfite | cytosol | - | WP_011314004.1 | -

Subsystem: Phosphate and sulfur